Organism: Utricularia gibba
Source: MapMan bin assignment (PLAZA 5.0)

Genes assigned to this bin (4):
unitig_0.g2484 unitig_0.g2780 unitig_52.g17749 unitig_699.g19289

MapMan bin: RNA processing > RNA 3'-end processing > mRNA polyadenylation > Cleavage Factor I (CF-Im) complex > component CPFS5/CFIm25
Identifier: 16.3.1.4.1
Parent bin: RNA processing > RNA 3'-end processing > mRNA polyadenylation > Cleavage Factor I (CF-Im) complex
